# Homologous recombination - Prunus mume (Japanese apricot)
KEGG pathway pmum03440
Organism: Prunus mume (Japanese apricot) (Eukaryotes > Plants > Eudicots > Rose family)
The steps and any description are KEGG's general ones. This genome's genes are matched to them by orthology.
Class: Genetic Information Processing > Replication and repair

Homologous recombination (HR) is essential for the accurate repair of DNA double-strand breaks (DSBs), potentially lethal lesions. HR takes place in the late S-G2 phase of the cell cycle and involves the generation of a single-stranded region of DNA, followed by strand invasion, formation of a Holliday junction, DNA synthesis using the intact strand as a template, branch migration and resolution. It is investigated that RecA/Rad51 family proteins play a central role. The breast cancer susceptibility protein Brca2 and the RecQ helicase BLM (Bloom syndrome mutated) are tumor suppressors that maintain genome integrity, at least in part, through HR.

[Interactions and regulation (reference wiring, genes placed by orthology)]
- RAD50 binds MRE11.
- RAD50 is linked to NBS1 (relation type not given).
- 103336661 [BRIP1] binds MEI1/103334073 [TOPBP1].
- 103320531 [BABAM]/103329952 [BABAM] binds 103321243 [BRE] and BRCC36A.
- LOC103327228 binds LOC103329885/LOC103338329.

[Genes]
- 103342218: single-stranded DNA-binding protein, mitochondrial [K03111]
- RECA1 (103327376): DNA repair protein recA homolog 1, chloroplastic [K03553]
- RECA2 (103340698): DNA repair protein recA homolog 3, mitochondrial isoform X2 [K03553]
- POLGAMMA2 (103326393): DNA polymerase I A, chloroplastic/mitochondrial [K02335; EC 2.7.7.7]
- LOC103341595 (103341595): ATP-dependent DNA helicase homolog RECG, chloroplastic isoform X2 [K03655; EC 5.6.2.4]
- RAD50 (103322661): DNA repair protein RAD50 [K10866; EC 3.6.-.-]
- MRE11 (103326281): double-strand break repair protein MRE11 [K10865]
- NBS1 (103334019): nijmegen breakage syndrome 1 protein [K10867]
- ATM (103338375): serine/threonine-protein kinase ATM [K04728; EC 2.7.11.1]
- BRCA1 (103325217): protein BREAST CANCER SUSCEPTIBILITY 1 homolog [K10683]
- BARD1 (103334430): BRCA1-associated RING domain protein 1 [K10683]
- 103336661: Fanconi anemia group J protein homolog [K15362; EC 5.6.2.3]
- MEI1 (103319769): DNA topoisomerase 2-binding protein 1 [K10728]
- 103334073: BRCT domain-containing protein At4g02110 [K10728]
- 103320531: uncharacterized protein LOC103320531 [K20776]
- 103329952: uncharacterized protein LOC103329952 [K20776]
- 103321243: BRCA1-A complex subunit BRE [K12173]
- BRCC36A (103328042): uncharacterized protein LOC103328042 isoform X1 [K11864; EC 3.4.19.-]
- LOC103327228 (103327228): protein BREAST CANCER SUSCEPTIBILITY 2 homolog B-like [K08775]
- LOC103329885 (103329885): protein DSS1 HOMOLOG ON CHROMOSOME V-like [K10881]
- LOC103338329 (103338329): protein DELETION OF SUV3 SUPPRESSOR 1(I)-like [K10881]
- 103336936: replication protein [K07466]
- RPA70B (103338573): replication protein [K07466]
- RPA1A (103340559): replication protein [K07466]
- RPA2 (103320082): replication protein [K10739]
- 103323552: replication protein [K10739]
- 103341788: replication protein [K10740]
- RAD51 (103340506): DNA repair protein RAD51 homolog [K04482]
- RAD51B (103324670): DNA repair protein RAD51 homolog 2 [K10869]
- RAD51C (103331768): DNA repair protein RAD51 homolog 3 [K10870]
- RAD51D (103322663): DNA repair protein RAD51 homolog 4 [K10871]
- XRCC2 (103321358): DNA repair protein XRCC2 homolog [K10879]
- 103322310: DNA repair protein XRCC3 homolog [K10880]
- 103322313: DNA repair protein XRCC3 homolog [K10880]
- 103327310: DNA repair protein XRCC3 homolog [K10880]
- 103328679: DNA repair protein XRCC3 homolog [K10880]
- 103337370: DNA repair protein XRCC3 homolog [K10880]
- 103343712: DNA repair protein XRCC3 homolog [K10880]
- 103328884: SNF2 domain-containing protein CLASSY 4-like [K10875; EC 5.6.2.-]
- 103329023: SNF2 domain-containing protein CLASSY 4-like [K10875; EC 5.6.2.-]
- 103332836: SNF2 domain-containing protein CLASSY 1-like [K10875; EC 5.6.2.-]
- RAD54 (103335284): protein CHROMATIN REMODELING 25 [K10875; EC 5.6.2.-]
- 103335758: protein CHROMATIN REMODELING 35-like [K10875; EC 5.6.2.-]
- 103335759: protein CHROMATIN REMODELING 35-like [K10875; EC 5.6.2.-]
- LOC103326936 (103326936): DNA polymerase delta catalytic subunit [K02327; EC 2.7.7.7]
- POLD2 (103339416): DNA polymerase delta small subunit isoform X1 [K02328]
- POLD3 (103325968): DNA polymerase delta subunit 3 [K03504]
- POLD4 (103333462): uncharacterized protein LOC103333462 [K03505]
- 103327108: ATP-dependent DNA helicase Q-like 4A [K10901; EC 5.6.2.4]
- RECQL3 (103340604): ATP-dependent DNA helicase Q-like 3 [K10901; EC 5.6.2.4]
- LOC103322635 (103322635): DNA topoisomerase 3-beta isoform X1 [K03165; EC 5.6.2.1]
- TOP3A (103327049): DNA topoisomerase 3-alpha [K03165; EC 5.6.2.1]
- MUS81 (103330628): crossover junction endonuclease MUS81 [K08991; EC 3.1.22.-]
- 103330743: crossover junction endonuclease MUS81-like [K08991; EC 3.1.22.-]
- 103339124: crossover junction endonuclease MUS81-like isoform X1 [K08991; EC 3.1.22.-]
- 103319369: crossover junction endonuclease EME1B-like [K10882; EC 3.1.22.-]
- 103342766: crossover junction endonuclease EME1B-like [K10882; EC 3.1.22.-]
